One subsystem of EMBL GEMs Streptococcus ratti FA 1 DSM 20564, a genome-scale metabolic model of Streptococcus ratti FA 1 DSM 20564: 9 reactions and 7 genes.
The model file names no subsystems; reactions are grouped by the subsystem or pathway that their identifiers have in BiGG, VMH, KEGG or MetaCyc, so a group may be only a fragment of its pathway.

1. Alanyl aminopeptidase (cys-gly), EC 3.4.13.18
   Cys-Gly + H2O → L-Cysteine + Glycine  (cytosol)
   Genes: WP_003088240.1 or WP_003088438.1

2. Cysteine synthase  Thiosulfate, EC 2.5.1.47, 2.5.1.49, 4.2.99.8
   O-Acetyl-L-serine + Reduced thioredoxin + Thiosulfate ⇌ Acetate + L-Cysteine + H+ + Sulfite + Oxidized thioredoxin  (cytosol)
   Genes: WP_003086449.1

3. Cysteine desulfurase
   L-Cysteine → L-Alanine + Sulfur  (cytosol)
   Genes: WP_003088240.1

4. Sulfite reductase  NADPH2, EC 1.8.1.2
   5 H+ + 3 Nicotinamide adenine dinucleotide phosphate - reduced + Sulfite → 3 H2O + Hydrogen sulfide + 3 Nicotinamide adenine dinucleotide phosphate  (cytosol)
   Genes: WP_003087636.1

5. Cysteine synthase, EC 2.5.1.65
   O-Acetyl-L-serine + Hydrogen sulfide → Acetate + L-Cysteine + H+  (cytosol)
   Genes: WP_003086449.1

6. Cysteine synthase, EC 2.5.1.47, 2.5.1.65
   O-Acetyl-L-serine + Hydrogen sulfide → Acetate + L-Cysteine  (cytosol)
   Genes: WP_003086449.1

7. Sulfate adenyltransferase, EC 2.7.7.4
   ATP + GTP + H2O + Sulfate → Adenosine 5'-phosphosulfate + GDP + Phosphate + Diphosphate  (cytosol)
   Genes: WP_003087525.1

8. Serine O-acetyltransferase, EC 2.3.1.30
   Acetyl-CoA + L-Serine ⇌ O-Acetyl-L-serine + Coenzyme A  (cytosol)
   Genes: WP_003090366.1

9. O-acetyl-L-serine sulfhydrylase, EC 2.5.1.47
   O-Acetyl-L-serine + Thiosulfate → Acetate + S-Sulfo-L-cysteine  (cytosol)
   Genes: WP_003086449.1 or WP_003087204.1

Genes: WP_003086449.1, WP_003088240.1, WP_003088438.1, WP_003087525.1, WP_003090366.1, WP_003087204.1, WP_003087636.1

Subsystem: Cysteine Metabolism